Cytoskeleton in muscle cells - Thermodesulfovibrio obliviosus
KEGG pathway tob04820
Organism: Thermodesulfovibrio obliviosus (Prokaryotes > Bacteria > Nitrospirota > Thermodesulfovibrio)
Projected from a reference pathway through KEGG orthologs, so not all of it need apply to this organism.
Only part of this genome's gene assignments is listed here.
Class: Cellular Processes > Cell motility

Genes:
eno (V4D31_04410): enolase 1/2/3 [K01689; EC 4.2.1.11]
